Q0JHI1
Organism: Oryza sativa Japonica Group

Ligands in cell-cell communication lists:
GLU12 (Endoglucanase 23): listed by PlantPhoneDB; from orthologs